Glyoxylate cycle in Scytalidium lignicola

Class: Carbohydrate metabolism. Proteins placed by automatic annotation (unreviewed entries).

Sub-pathway: (S)-malate from isocitrate
Step 2 of 2: malate synthase (EC 2.3.3.9). Genes: B7463_g9589 (A0A3E2H013)
  glyoxylate + acetyl-CoA + H2O = (S)-malate + CoA + H(+) [RHEA:18181]
